Pathway: Caffeine metabolism - Gracilinanus agilis (agile gracile opossum)
KEGG pathway gas00232
Organism: Gracilinanus agilis (agile gracile opossum) (Eukaryotes > Animals > Mammals > Didelphimorphia)
The steps and any description are KEGG's general ones. This genome's genes are matched to them by orthology.
Class: Metabolism > Biosynthesis of other secondary metabolites

## Reactions
Caffeine => 1,7-Dimethylxanthine. Caffeine + NADPH + Oxygen + H+ <=> 1,7-Dimethylxanthine + NADP+ + Formaldehyde + H2O (R07939, EC 1.14.14.1). Catalysed by cytochrome P450 family 1 subfamily A2: 123232968.
1-Methylxanthine => 1-Methyluric acid. 1-Methylxanthine + H2O + Oxygen <=> 1-Methyluric acid + Hydrogen peroxide (R07942, EC 1.17.3.2). Catalysed by xanthine dehydrogenase/oxidase: XDH (123233504).
1,7-Dimethylxanthine <=> 5-Acetylamino-6-formylamino-3-methyluracil (R07940, EC 2.3.1.5). Catalysed by arylamine N-acetyltransferase: 123237038, 123253986, 123256592.
1,7-Dimethylxanthine <=> 1-Methylxanthine (R07943, EC 1.14.14.1). Catalysed by cytochrome P450 family 1 subfamily A2: 123232968.
1,7-Dimethylxanthine <=> 1,7-Dimethyluric acid (R07945, EC 1.14.14.1). Catalysed by cytochrome P450 family 1 subfamily A2: 123232968.
1,7-Dimethylxanthine => 1,7-Dimethyluric acid. 1,7-Dimethylxanthine + Oxygen + H2O <=> 1,7-Dimethyluric acid + Hydrogen peroxide (R07977, EC 1.17.3.2). Catalysed by xanthine dehydrogenase/oxidase: XDH.
Theobromine => 3,7-Dimethyluric acid. Theobromine + H2O + Oxygen <=> 3,7-Dimethyluric acid + Hydrogen peroxide (R07978, EC 1.17.3.2). Catalysed by xanthine dehydrogenase/oxidase: XDH.
7-Methylxanthine => 7-Methyluric acid. 7-Methylxanthine + Oxygen + H2O <=> 7-Methyluric acid + Hydrogen peroxide (R07979, EC 1.17.3.2). Catalysed by xanthine dehydrogenase/oxidase: XDH.
